Organism: Zoysia japonica ssp. nagirizaki
Source: MapMan bin assignment (PLAZA 5.0)

Genes assigned to this bin (2):
- Zjn_sc00055.1.g01350.1.sm.mk
- Zjn_sc00038.1.g00150.1.am.mk

MapMan bin: Cell cycle organisation > organelle division > plastid division > FtsZ ring placement > assembly factor (MinE)
Identifier: 13.6.1.2.3
Parent bin: Cell cycle organisation > organelle division > plastid division > FtsZ ring placement
